Molybdopterin biosynthesis in Deefgea piscis D17

Genome GCF_013284055.1 (Betaproteobacteria); 11 of 12 orthologous groups present.

- ModA, ABC-type molybdate transport system, periplasmic component (COG0725): HQN60_RS08175 (WP_173533187.1, 250 aa)
- ModB, ABC-type molybdate transport system, permease component (COG4149): HQN60_RS08165 (WP_173533185.1, 221 aa)
- ModC, ABC-type molybdate transport system, ATPase component (COG4148): HQN60_RS08170 (WP_173533186.1, 133 aa)
- MoaA, GTP 3',8-cyclase MoaA (COG2896; EC 4.1.99.22): HQN60_RS04665 (WP_173532563.1, 334 aa)
- MoaC, Molybdenum cofactor biosynthesis enzyme MoaC (COG0315; EC 4.6.1.17): HQN60_RS04625 (WP_254456707.1, 155 aa)
- MoaE, Molybdopterin synthase catalytic subunit MoaE (COG0314; EC 2.8.1.12): HQN60_RS04635 (WP_308419428.1, 154 aa)
- MoaD, Molybdopterin synthase sulfur carrier subunit MoaD (COG1977; EC 2.8.1.12): HQN60_RS04640 (WP_173532558.1, 83 aa)
- MobB, Molybdopterin-guanine dinucleotide biosynthesis adapter protein (COG1763): HQN60_RS04655 (WP_173532561.1, 169 aa)
- ThiF, Molybdopterin biosynthesis adenylyltransferase (COG0476; EC 2.7.7.80): HQN60_RS03400 (WP_173532356.1, 262 aa)
- MoeA, Molybdopterin Mo-transferase (COG0303; EC 2.10.1.1): HQN60_RS04645 (WP_173532559.1, 396 aa)
- MoaB, Molybdopterin adenylyltransferase MoaB/MogA (COG0521; EC 2.7.7.75): HQN60_RS14285 (WP_173534295.1, 193 aa)
Not found in this genome: MobA (COG0746)
